A KEGG organism pathway
Organism: Methylomagnum ishizawai (Prokaryotes > Bacteria > other Gammaproteobacteria > Methylomagnum)
Genes are placed on KEGG's reference pathway by orthology. The organism may not use every step.

[Reaction sequence 1]
(1) L-Serine <=> O-Acetyl-L-serine. L-Serine + Acetyl-CoA <=> O-Acetyl-L-serine + CoA (R00586, EC 2.3.1.30). Catalysed by serine O-acetyltransferase: cysE_1 (MishRS11D_02250), MishRS11D_20090, cysE_2 (MishRS11D_28690).
(2) O-Acetyl-L-serine + Hydrogen sulfide => L-Cysteine. O-Acetyl-L-serine + Hydrogen sulfide <=> L-Cysteine + Acetate (R00897, EC 2.5.1.47). Catalysed by cysteine synthase: MishRS11D_20100.

[Reaction sequence 2 (genes listed for only part of it)]
(1) L-Methionine => S-Adenosyl-L-methionine. Orthophosphate + Diphosphate + S-Adenosyl-L-methionine <=> ATP + L-Methionine + H2O (R00177, EC 2.5.1.6). Catalysed by S-adenosylmethionine synthetase: metK_1 (MishRS11D_01280), metK_2 (MishRS11D_01540).
(2) S-Adenosyl-L-methionine => S-Adenosylmethioninamine. S-Adenosyl-L-methionine + H+ <=> S-Adenosylmethioninamine + CO2 (R00178, EC 4.1.1.50). Catalysed by S-adenosylmethionine decarboxylase: speD (MishRS11D_04220).
(3) S-Adenosylmethioninamine => 5'-Methylthioadenosine. S-Adenosylmethioninamine + Putrescine <=> 5'-Methylthioadenosine + Spermidine (R01920, EC 2.5.1.16). Catalysed by spermidine synthase: MishRS11D_04360, MishRS11D_05290, speE (MishRS11D_14490), speE1 (MishRS11D_21040).
(4) 5'-Methylthioadenosine => 5-Methylthio-D-ribose. 5'-Methylthioadenosine + H2O <=> Adenine + 5-Methylthio-D-ribose (R01401, EC 3.2.2.9). Catalysed by adenosylhomocysteine nucleosidase: MishRS11D_16120.
(5) 5-Methylthio-D-ribose => S-Methyl-5-thio-D-ribose 1-phosphate. Reaction R04143. No gene is listed for this step.
- Alternative to steps 4-5: 5'-Methylthioadenosine => S-Methyl-5-thio-D-ribose 1-phosphate. 5'-Methylthioadenosine + Orthophosphate <=> Adenine + S-Methyl-5-thio-D-ribose 1-phosphate (R01402, EC 2.4.2.28). Catalysed by purine-nucleoside/S-methyl-5'-thioadenosine phosphorylase / adenosine deaminase: MishRS11D_36550.
(6) S-Methyl-5-thio-D-ribose 1-phosphate <=> S-Methyl-5-thio-D-ribulose 1-phosphate (R04420, EC 5.3.1.23). Catalysed by methylthioribose-1-phosphate isomerase: mtnA (MishRS11D_31800).
(7) S-Methyl-5-thio-D-ribulose 1-phosphate => 2,3-Diketo-5-methylthiopentyl-1-phosphate. S-Methyl-5-thio-D-ribulose 1-phosphate <=> 2,3-Diketo-5-methylthiopentyl-1-phosphate + H2O (R07392, EC 4.2.1.109). Catalysed by methylthioribulose-1-phosphate dehydratase: mtnB (MishRS11D_26600).
(8) 2,3-Diketo-5-methylthiopentyl-1-phosphate => 2-Hydroxy-3-keto-5-methylthiopentenyl-1-phosphate. Reaction R07393. No gene is listed for this step.
(9) 2-Hydroxy-3-keto-5-methylthiopentenyl-1-phosphate => 1,2-Dihydroxy-5-(methylthio)pent-1-en-3-one. Reaction R07394. No gene is listed for this step.
- Alternative to steps 8-9: 2,3-Diketo-5-methylthiopentyl-1-phosphate => 1,2-Dihydroxy-5-(methylthio)pent-1-en-3-one. 2,3-Diketo-5-methylthiopentyl-1-phosphate + H2O <=> 1,2-Dihydroxy-5-(methylthio)pent-1-en-3-one + Orthophosphate (R07395, EC 3.1.3.77). Catalysed by enolase-phosphatase E1: mtnC (MishRS11D_26580).
(10) 1,2-Dihydroxy-5-(methylthio)pent-1-en-3-one => 4-Methylthio-2-oxobutanoic acid. 1,2-Dihydroxy-5-(methylthio)pent-1-en-3-one + Oxygen <=> 4-Methylthio-2-oxobutanoic acid + Formate (R07364, EC 1.13.11.54). Catalysed by 1,2-dihydroxy-3-keto-5-methylthiopentene dioxygenase: mtnD (MishRS11D_26590).
(11) 4-Methylthio-2-oxobutanoic acid => L-Methionine. Reaction R07396 or R12507. No gene is listed for this step.

[Reaction sequence 3 (genes listed for only part of it)]
(1) L-Aspartate => 4-Phospho-L-aspartate. ATP + L-Aspartate <=> ADP + 4-Phospho-L-aspartate (R00480, EC 2.7.2.4). Catalysed by aspartate kinase: lysC (MishRS11D_18740).
(2) 4-Phospho-L-aspartate => L-Aspartate 4-semialdehyde. L-Aspartate 4-semialdehyde + Orthophosphate + NADP+ <=> 4-Phospho-L-aspartate + NADPH + H+ (R02291, EC 1.2.1.11). Catalysed by aspartate-semialdehyde dehydrogenase: asd (MishRS11D_31190).
(3) L-Aspartate 4-semialdehyde <=> L-Homoserine. L-Homoserine + NAD+ <=> L-Aspartate 4-semialdehyde + NADH + H+ (R01773, EC 1.1.1.3). Catalysed by homoserine dehydrogenase: hom (MishRS11D_40890). Alternatively: L-Homoserine + NADP+ <=> L-Aspartate 4-semialdehyde + NADPH + H+ (R01775, EC 1.1.1.3). Catalysed by homoserine dehydrogenase: hom.
(4) L-Homoserine <=> O-Succinyl-L-homoserine. Succinyl-CoA + L-Homoserine <=> CoA + O-Succinyl-L-homoserine (R01777, EC 2.3.1.46). Catalysed by homoserine O-succinyltransferase/O-acetyltransferase: MishRS11D_20860.
(5) O-Succinyl-L-homoserine => L-Cystathionine. Reaction R03260. No gene is listed for this step.
(6) From the product of step 3: L-Homoserine => O-Phospho-L-homoserine. Reaction R01771. No gene is listed for this step.
(7) O-Phospho-L-homoserine => L-Cystathionine. Reaction R13363. No gene is listed for this step.
(8) L-Cystathionine => L-Homocysteine. L-Cystathionine + H2O <=> L-Homocysteine + Ammonia + Pyruvate (R01286, EC 4.4.1.13). Catalysed by cysteine-S-conjugate beta-lyase: MishRS11D_23600.
(9) L-Homocysteine => L-Methionine. 5-Methyltetrahydrofolate + L-Homocysteine <=> Tetrahydrofolate + L-Methionine (R00946, EC 2.1.1.13). Catalysed by 5-methyltetrahydrofolate--homocysteine methyltransferase: metH (MishRS11D_23360). Alternatively: 5-Methyltetrahydropteroyltri-L-glutamate + L-Homocysteine <=> Tetrahydropteroyltri-L-glutamate + L-Methionine (R04405, EC 2.1.1.14). Catalysed by 5-methyltetrahydropteroyltriglutamate--homocysteine methyltransferase: metE (MishRS11D_10440).

[Reaction sequence 4 (genes listed for only part of it)]
(1) L-Methionine => S-Adenosyl-L-methionine. Reaction R00177 (metK_1, metK_2), as in step 1 of reaction sequence 2.
(2) S-Adenosyl-L-methionine => S-Adenosyl-L-homocysteine. S-Adenosyl-L-methionine + DNA cytosine <=> S-Adenosyl-L-homocysteine + 5-Methylcytosine in DNA (R04858, EC 2.1.1.37). Catalysed by DNA (cytosine-5)-methyltransferase 1: MishRS11D_02770, MishRS11D_02880, MishRS11D_03370.
(3) S-Adenosyl-L-homocysteine => L-Homocysteine. S-Adenosyl-L-homocysteine + H2O <=> Adenosine + L-Homocysteine (R00192, EC 3.13.2.1). Catalysed by adenosylhomocysteinase: ahcY (MishRS11D_01560).
(4) L-Serine + L-Homocysteine => L-Cystathionine. Reaction R01290. No gene is listed for this step.

[Further reactions]
- S-Adenosyl-L-homocysteine => S-Ribosyl-L-homocysteine. S-Adenosyl-L-homocysteine + H2O <=> S-Ribosyl-L-homocysteine + Adenine (R00194, EC 3.2.2.9). Catalysed by adenosylhomocysteine nucleosidase: MishRS11D_16120.
- 5'-Methylthioadenosine => 5'-S-Methyl-5'-thioinosine. 5'-Methylthioadenosine + H2O <=> 5'-S-Methyl-5'-thioinosine + Ammonia (R09660, EC 3.5.4.31). Catalysed by 5-methylthioadenosine/S-adenosylhomocysteine deaminase: MishRS11D_27380.
- 5'-S-Methyl-5'-thioinosine => S-Methyl-5-thio-D-ribose 1-phosphate. 5'-S-Methyl-5'-thioinosine + Orthophosphate <=> Hypoxanthine + S-Methyl-5-thio-D-ribose 1-phosphate (R09668, EC 2.4.2.44). Catalysed by 5'-methylthioinosine phosphorylase: MishRS11D_30560.
- 1,2-Dihydroxy-5-(methylthio)pent-1-en-3-one => 3-(Methylthio)propanoate. 1,2-Dihydroxy-5-(methylthio)pent-1-en-3-one + Oxygen <=> 3-(Methylthio)propanoate + Formate + CO (R07363, EC 1.13.11.53). Catalysed by 1,2-dihydroxy-3-keto-5-methylthiopentene dioxygenase: mtnD.
- S-Inosyl-L-homocysteine => S-Adenosyl-L-homocysteine. S-Adenosyl-L-homocysteine + H2O <=> S-Inosyl-L-homocysteine + Ammonia (R00193, EC 3.5.4.28). Catalysed by 5-methylthioadenosine/S-adenosylhomocysteine deaminase: MishRS11D_27380.
- L-Homoserine => O-Acetyl-L-homoserine. Acetyl-CoA + L-Homoserine <=> CoA + O-Acetyl-L-homoserine (R01776, EC 2.3.1.31). Catalysed by homoserine O-succinyltransferase/O-acetyltransferase: MishRS11D_20860.
- 2-Oxobutanoate <=> (S)-2-Aminobutanoate. (S)-2-Aminobutanoate + 2-Oxoglutarate <=> 2-Oxobutanoate + L-Glutamate (R10991, EC 2.6.1.42). Catalysed by branched-chain amino acid aminotransferase: ilvE (MishRS11D_19560).
- (S)-2-Aminobutanoate => gamma-L-Glutamyl-L-2-aminobutyrate. ATP + L-Glutamate + (S)-2-Aminobutanoate <=> ADP + Orthophosphate + gamma-L-Glutamyl-L-2-aminobutyrate (R10993, EC 6.3.2.2). Catalysed by glutamate---cysteine ligase: gshA (MishRS11D_30030).
- gamma-L-Glutamyl-L-2-aminobutyrate => Ophthalmate. ATP + gamma-L-Glutamyl-L-2-aminobutyrate + Glycine <=> ADP + Orthophosphate + Ophthalmate (R10994, EC 6.3.2.3). Catalysed by glutathione synthase: gshB (MishRS11D_05860).
- O-Succinyl-L-homoserine => L-Homocysteine. O-Succinyl-L-homoserine + Hydrogen sulfide <=> L-Homocysteine + Succinate (R01288, EC 2.5.1.-). Catalysed by O-succinylhomoserine sulfhydrylase: metZ (MishRS11D_23960).
- L-Cysteine <=> Pyruvate. L-Cysteine + H2O <=> Hydrogen sulfide + Pyruvate + Ammonia (R00782, EC 4.4.1.13). Catalysed by cysteine-S-conjugate beta-lyase: MishRS11D_23600.
- 3-Sulfino-L-alanine => 3-Sulfinylpyruvate. 3-Sulfino-L-alanine + 2-Oxoglutarate <=> 3-Sulfinylpyruvate + L-Glutamate (R02619, EC 2.6.1.1). Catalysed by aspartate aminotransferase: aspC (MishRS11D_14850).
- Mercaptopyruvate => Pyruvate. Mercaptopyruvate + Thioredoxin <=> Hydrogen sulfide + Pyruvate + Thioredoxin disulfide (R03105, EC 2.8.1.2). Catalysed by thiosulfate/3-mercaptopyruvate sulfurtransferase: MishRS11D_32280.
- L-Cysteine <=> Mercaptopyruvate. L-Cysteine + 2-Oxoglutarate <=> Mercaptopyruvate + Glutamate (R00896, EC 2.6.1.1). Catalysed by aspartate aminotransferase: aspC.
- L-Cysteate <=> 3-Sulfopyruvate. L-Cysteate + 2-Oxoglutarate <=> 3-Sulfopyruvate + L-Glutamate (R02433, EC 2.6.1.1). Catalysed by aspartate aminotransferase: aspC.
- L-Cystine => Thiocysteine. L-Cystine + H2O <=> Pyruvate + Ammonia + Thiocysteine (R02408, EC 4.4.1.13). Catalysed by cysteine-S-conjugate beta-lyase: MishRS11D_23600.
- L-Serine => Dehydroalanine. L-Serine <=> Dehydroalanine + H2O (R00590, EC 4.3.1.17). Catalysed by L-serine dehydratase: sdaA (MishRS11D_05060).
- O-Phospho-L-serine <=> 3-Phosphonooxypyruvate. O-Phospho-L-serine + 2-Oxoglutarate <=> 3-Phosphonooxypyruvate + L-Glutamate (R04173, EC 2.6.1.52). Catalysed by phosphoserine aminotransferase: serC (MishRS11D_14720).
- 3-Phosphonooxypyruvate <=> 3-Phospho-D-glycerate. 3-Phospho-D-glycerate + NAD+ <=> 3-Phosphonooxypyruvate + NADH + H+ (R01513, EC 1.1.1.95). Catalysed by D-3-phosphoglycerate dehydrogenase / 2-oxoglutarate reductase: MishRS11D_14730.
- O-Phospho-L-serine => L-Cysteine. O-Phospho-L-serine + Hydrogen sulfide <=> L-Cysteine + Orthophosphate (R07274, EC 2.5.1.47). Catalysed by cysteine synthase: MishRS11D_20100.
- O-Acetyl-L-serine => S-Sulfo-L-cysteine. O-Acetyl-L-serine + Thiosulfate <=> S-Sulfo-L-cysteine + Acetate (R03132, EC 2.5.1.144). Catalysed by S-sulfo-L-cysteine synthase (O-acetyl-L-serine-dependent): cysM (MishRS11D_16830).
- (2R)-3-Sulfolactate <=> 3-Sulfopyruvate. (2R)-3-Sulfolactate + NAD+ <=> 3-Sulfopyruvate + NADH + H+ (R07136, EC 1.1.1.37). Catalysed by malate dehydrogenase: mdh (MishRS11D_00710).

[Compounds on the reference map, across all species]
S-Adenosyl-L-methionine; S-Adenosyl-L-homocysteine; Pyruvate; L-Alanine; L-Aspartate; Glutathione; Sulfate; L-Serine; L-Methionine; Sulfite; L-Cysteine; 2-Oxobutanoate; L-Homocysteine; 5'-Methylthioadenosine; 3-Phospho-D-glycerate; L-Homoserine; Hydrogen sulfide; Methanethiol; L-Aspartate 4-semialdehyde; L-Cystine; L-Cysteate; 3-Sulfino-L-alanine; D-Cysteine; Mercaptopyruvate; O-Acetyl-L-serine; O-Phospho-L-serine; O-Acetyl-L-homoserine; O-Succinyl-L-homoserine; S-Adenosylmethioninamine; 4-Methylthio-2-oxobutanoic acid; 1-Aminocyclopropane-1-carboxylate; L-Homocystine; Thiocysteine; Dehydroalanine; L-Cystathionine; (S)-2-Aminobutanoate; L-Methionine S-oxide; 4-Phospho-L-aspartate; 5-Methylthio-D-ribose; N-Formylmethionine; 3-Phosphonooxypyruvate; S-Inosyl-L-homocysteine; S-Ribosyl-L-homocysteine; S-Methyl-5-thio-D-ribose 1-phosphate; S-Methyl-5-thio-D-ribulose 1-phosphate; Nicotianamine; Aminoacyl-L-methionine; S-Glutathionyl-L-cysteine; 3-Sulfinylpyruvate; 3-Sulfopyruvate; 3-Mercaptolactate; S-Sulfo-L-cysteine; Ethylene; 3-(Methylthio)propanoate; Sulfur dioxide; 1-Deoxy-D-xylulose 5-phosphate; HSO3-; (S)-3-Sulfolactate; (2R)-3-Sulfolactate; 1,2-Dihydroxy-5-(methylthio)pent-1-en-3-one; 2,3-Diketo-5-methylthiopentyl-1-phosphate; 2-Hydroxy-3-keto-5-methylthiopentenyl-1-phosphate; N-Acyl-L-homoserine lactone; 5'-S-Methyl-5'-thioinosine; gamma-L-Glutamyl-L-2-aminobutyrate; Ophthalmate; S-Methyl-1-thio-D-xylulose 5-phosphate

The pathway described above: Cysteine and methionine metabolism - Methylomagnum ishizawai
KEGG pathway misz00270
Class: Metabolism > Amino acid metabolism

Cysteine and methionine are sulfur-containing amino acids. Cysteine is synthesized from serine through different pathways in different organism groups. In bacteria and plants, cysteine is converted from serine (via acetylserine) by transfer of hydrogen sulfide. In animals, methionine-derived homocysteine is used as sulfur source and its condensation product with serine (cystathionine) is converted to cysteine. Cysteine is metabolized to pyruvate in multiple routes. Methionine is an essential amino acid, which animals cannot synthesize. In bacteria and plants, methionine is synthesized from aspartate. S-Adenosylmethionine (SAM), synthesized from methionine and ATP, is a methyl group donor in many important transfer reactions including DNA methylation for regulation of gene expression. SAM may also be used to regenerate methionine in the methionine salvage pathway.

[Modules complete in this genome]
- Cysteine biosynthesis, serine => cysteine (M00021)

[Related pathways]
- Glycolysis / Gluconeogenesis; Alanine, aspartate and glutamate metabolism; Glycine, serine and threonine metabolism; Valine, leucine and isoleucine biosynthesis; Taurine and hypotaurine metabolism; Glutathione metabolism; Pyruvate metabolism; Propanoate metabolism; Pantothenate and CoA biosynthesis; Terpenoid backbone biosynthesis; Sulfur metabolism
